Organism: Phalacrocorax carbo. Proteins placed by automatic annotation (unreviewed entries).

Sub-pathway: glutathione from L-cysteine and L-glutamate
Step 1 of 2: glutamate--cysteine ligase (EC 6.3.2.2). Genes: N336_07297 (A0A093QRN2)
  L-cysteine + L-glutamate + ATP = gamma-L-glutamyl-L-cysteine + ADP + phosphate + H(+) [RHEA:13285]
Step 2 of 2: glutathione synthase (EC 6.3.2.3). Genes: N336_03501 (A0A093RDW8)
  gamma-L-glutamyl-L-cysteine + glycine + ATP = glutathione + ADP + phosphate + H(+) [RHEA:13557]
  gamma-L-glutamyl-(2S)-2-aminobutanoate + glycine + ATP = ophthalmate + ADP + phosphate + H(+) [RHEA:72075]

Not placed at a step:
Other members. Genes: N336_05686 (A0A093QS67)

Pathway: glutathione biosynthesis (sulfur metabolism) in Phalacrocorax carbo.
